Protein translocation > endoplasmic reticulum > GET post-translational insertion system > GET4-GET5 scaffold subcomplex > GET3-recruitment component GET4
Manihot esculenta, MapMan bin assignment (MapMan store resource 540)

Identifier: 23.3.2.4.1
Parent bin: Protein translocation > endoplasmic reticulum > GET post-translational insertion system > GET4-GET5 scaffold subcomplex

Genes assigned to this bin (1):
- LOC110618546 (protein GET4)
